Carbohydrates and related molecules in Planktomarina temperata RCA23
Subsystem of EMBL GEMs Planktomarina temperata RCA23, a genome-scale metabolic model of Planktomarina temperata RCA23. It holds 7 reactions and 4 genes.
The model file names no subsystems; reactions are grouped by the subsystem or pathway that their identifiers have in BiGG, VMH, KEGG or MetaCyc, so a group may be only a fragment of its pathway.

1. Aldehyde dehydrogenase  propanal  NAD (ALDD3)
   H2O + NAD+ + Propanal -> 2 H+ + NADH + Propionate (n-C3:0)  (cytosol)
   Genes: WP_044050800.1

2. Aldehyde dehydrogenase  aminoacetaldehyde  NAD (ALDD31_1)
   H2O + NAD+ + Aminoacetaldehyde -> Glycine + H+ + NADH  (cytosol)
   Genes: WP_044050800.1

3. Aldehyde dehydrogenase  hexanal  NAD (ALDD6), EC 1.2.1.3, 1.2.1.36, 1.2.1.48
   H2O + NAD+ + Hexanal -> 2 H+ + Hexanoate (n-C6:0) + NADH  (cytosol)
   Genes: WP_044050800.1

4. Galactarate dehydratase (GALCTD_1), EC 4.2.1.42
   D Galactarate -> H2O + 5 Dehydro 4 deoxy D glucarate  (cytosol)
   Genes: WP_044048730.1

5. 5 dehydro 4 deoxyglucarate aldolase (GLCRAL_1), EC 4.1.2.20
   5 Dehydro 4 deoxy D glucarate -> Pyruvate + 2 Hydroxy 3 oxopropanoate  (cytosol)

6. 2 hydroxy 3 oxopropionate reductase  NAD (HOXPRx), EC 1.1.1, 1.1.1.60
   (R)-Glycerate + NAD+ <-> H+ + NADH + 2 Hydroxy 3 oxopropanoate  (cytosol)
   Genes: QST88_RS08265 [WP_044051433_1]

7. Maltodextrin glucosidase  dextrin (MLTG6)
   2 H2O + Dextrin -> 2 D-Glucose  (cytosol)
   Genes: WP_044049165.1